MapMan bin: Protein biosynthesis > organelle machinery > plastidial ribosome > small ribosomal subunit proteome > component psRPS20
Species: Cucumis sativus L.
Database: MapMan bin assignment (PLAZA 5.0)
Identifier: 17.7.2.2.20
Parent bin: Protein biosynthesis > organelle machinery > plastidial ribosome > small ribosomal subunit proteome

Genes assigned to this bin (1):
- CsaV3_4G033460
